# Cell cycle > interphase > DNA replication > initiation > GINS DNA replication fork maintenance complex > PSF3 component

Organism: Cyanidioschyzon merolae
Source: MapMan bin assignment (Mercator4 X4, Ensembl Plants 39)

Genes assigned to this bin (1):
- CYME_CMP212C (hypothetical protein)

Identifier: 13.2.2.2.5.3
Parent bin: Cell cycle > interphase > DNA replication > initiation > GINS DNA replication fork maintenance complex
